A KEGG organism pathway
Organism: Marinobacterium sp. LSUCC0821 (Prokaryotes > Bacteria > other Gammaproteobacteria > Marinobacterium)
Genes are placed on KEGG's reference pathway by orthology. The organism may not use every step.
Only part of this genome's gene assignments is listed here.

Genes:
* petA (HH196_05930): ubiquinol-cytochrome c reductase iron-sulfur subunit [K00411; EC 7.1.1.8]

This pathway is Efferocytosis - Marinobacterium sp. LSUCC0821.
KEGG pathway marl04148
Class: Cellular Processes > Transport and catabolism
